Tyrosine metabolism in Tropicibacter litoreus R37 CECT 7639
Subsystem of EMBL GEMs Tropicibacter litoreus R37 CECT 7639, a genome-scale metabolic model of Tropicibacter litoreus R37 CECT 7639. It holds 7 reactions and 7 genes.
The model file names no subsystems; reactions are grouped by the subsystem or pathway that their identifiers have in BiGG, VMH, KEGG or MetaCyc, so a group may be only a fragment of its pathway.

1. 4 Hydroxyphenylpyruvateoxygen oxidoreductase (34HPPOR), EC 1.13.11.27
   3-(4-Hydroxyphenyl)pyruvate + O2 => CO2 + Homogentisate  (cytosol)
   Genes: WP_085796053.1

2. Homogentisateoxygen 1 2 oxidoreductase  decyclizing (HGNTOR), EC 1.13.11.5
   O2 + Homogentisate => H+ + 4 Maleylacetoacetate  (cytosol)
   Genes: WP_085794264.1

3. Maleylacetoacetate isomerase (MACACI), EC 5.2.1.2
   4 Maleylacetoacetate => 4 Fumarylacetoacetate  (cytosol)
   Genes: WP_085796223.1

4. Fumarylacetoacetase (FUMAC), EC 3.7.1.2
   H2O + 4 Fumarylacetoacetate => Acetoacetate + Fumarate + H+  (cytosol)
   Genes: WP_085796224.1

5. 5 carboxymethyl 2 hydroxymuconate delta isomerase (5CM2HMUDI), EC 5.3.3.10
   5-Carboxymethyl-2-hydroxymuconate => 5-Carboxy-2-oxohept-3-enedioate  (cytosol)

6. 2-hydroxyhepta-2,4-diene-1,7-dioate isomerase (HHDDI)
   2-Hydroxyhepta-2-4-dienedioate <=> 2-Oxohept-3-ene-1,7-dioate  (cytosol)
   Genes: WP_085794891.1 or WP_085796323.1

7. 2-oxo-hept-3-ene-1,7-dioate hydratase (OHEDH), EC 4.2.1.-
   H2O + 2-Oxohept-3-ene-1,7-dioate => 2,4-Dihydroxyhept-2-enedioate  (cytosol)
   Genes: WP_085797988.1